EMBL GEMs Algoriphagus alkaliphilus DSM 22703: Lysine metabolism
Organism: Algoriphagus alkaliphilus DSM 22703
16 reactions and 7 genes.
The model file names no subsystems; reactions are grouped by the subsystem or pathway that their identifiers have in BiGG, VMH, KEGG or MetaCyc, so a group may be only a fragment of its pathway.

- L-Lysine + O2 → CO2 + H+ + H2O + 5-Aminopentanamide in the cytosol. Lysine oxygenase (EC 1.13.12.2), no gene assigned.
- H2O + 5-Aminopentanamide → 5-Aminopentanoate + Ammonia in the cytosol. APENTAMAH (EC 3.5.1.30), encoded by WP_092734818.1.
- 2-Oxoglutarate + 5-Aminopentanoate ⇌ L-Glutamate + 5-Oxopentanoate in the cytosol. 5-aminopentanoate:2-oxoglutarate aminotransferase (EC 2.6.1.48), no gene assigned.
- L-Glutamate + 2 Oxoadipate ⇌ 2-Oxoglutarate + L 2 Aminoadipate in the cytosol. 2 aminoadipate transaminase (EC 2.6.1.39), no gene assigned.
- 2-Oxoglutarate + D-Lysine ⇌ D-Glutamate + 6-Amino-2-oxohexanoate in the cytosol. D Lysine2 oxoglutarate aminotransferase, no gene assigned.
- 6-Amino-2-oxohexanoate ⇌ H2O + Delta1-Piperideine-2-carboxylate in the cytosol. PPD2CSPp spontaneous cyclization reaction, no gene assigned.
- H+ + NADPH + Delta1-Piperideine-2-carboxylate → NADP+ + L-Pipecolate in the cytosol. L PipecolateNADP 2 oxidoreductase (EC 1.5.1.21), no gene assigned.
- O2 + L-Pipecolate → H+ + Hydrogen peroxide + 2,3,4,5-Tetrahydropyridine-2-carboxylate in the cytosol. L Pipecolateoxygen 1 6 oxidoreductase (EC 1.5.3.7), no gene assigned.
- H+ + H2O + 2,3,4,5-Tetrahydropyridine-2-carboxylate ⇌ L 2 Aminoadipate 6 semialdehyde in the cytosol. AAPSAS (EC 1.2.1.31, 1.4.1.18), no gene assigned.
- H2O + NAD+ + L 2 Aminoadipate 6 semialdehyde → 2 H+ + NADH + L 2 Aminoadipate in the cytosol. L-aminoadipate-semialdehyde dehydrogenase (NADH) (EC 1.2.1.31), encoded by WP_092732907.1.
- H2O + NAD+ + 5-Oxopentanoate → 2 H+ + NADH + Glutarate in the cytosol. Glutarate-semialdehyde:NAD+ oxidoreductase (EC 1.2.1.20), encoded by WP_092728274.1.
- ATP + CoA + Glutarate → ADP + Phosphate + Glutaryl-CoA in the cytosol. Glutaryl-CoA synthetase (EC 6.2.1.6), encoded by WP_092733725.1.
- FAD + H+ + Glutaryl-CoA → Crotonoyl-CoA + CO2 + FADH2 in the cytosol. Glutaryl-CoA dehydrogenase (citosol) (EC 1.3.99.7), encoded by WP_092732109.1.
- L-Lysine ⇌ D-Lysine in the cytosol. Lysine racemase (EC 5.1.1.9), no gene assigned.
- H+ + 2 Oxoadipate + Lipoamide → CO2 + S-Glutaryldihydrolipoamide in the cytosol. 2 Oxoadipatelipoamde 2 oxidoreductase decarboxylating and acceptor succinylating (EC 1.2.4.2), encoded by WP_092728010.1.
- CoA + S-Glutaryldihydrolipoamide → Dihydrolipoamide + Glutaryl-CoA in the cytosol. Glutaryl CoAdihydrolipoamide S succinyltransferase (EC 2.3.1.61), encoded by WP_092728009.1.

Genes: WP_092732907.1, WP_092734818.1, WP_092733725.1, WP_092728009.1, WP_092732109.1, WP_092728010.1, WP_092728274.1